# Pyruvate metabolism - Mirounga leonina (Southern elephant seal)
KEGG pathway mlx00620
Organism: Mirounga leonina (Southern elephant seal) (Eukaryotes > Animals > Mammals > Carnivora)
Genes are placed on KEGG's reference pathway by orthology. The organism may not use every step.
Class: Metabolism > Carbohydrate metabolism

Pyruvate oxidation, pyruvate => acetyl-CoA (module M00307, complete in this genome)
1. Pyruvate + Thiamin diphosphate => 2-(alpha-Hydroxyethyl)thiamine diphosphate. Pyruvate + Thiamin diphosphate <=> 2-(alpha-Hydroxyethyl)thiamine diphosphate + CO2 (R00014, EC 1.2.4.1). Catalysed by pyruvate dehydrogenase E1 component subunit alpha: PDHA1 (118007442), PDHA2 (118010186); pyruvate dehydrogenase E1 component subunit beta: PDHB (118005043).
2. 2-(alpha-Hydroxyethyl)thiamine diphosphate + Enzyme N6-(lipoyl)lysine <=> [Dihydrolipoyllysine-residue acetyltransferase] S-acetyldihydrolipoyllysine + Thiamin diphosphate (R03270, EC 1.2.4.1). Catalysed by pyruvate dehydrogenase E1 component subunit alpha: PDHA1, PDHA2; pyruvate dehydrogenase E1 component subunit beta: PDHB.
3. [Dihydrolipoyllysine-residue acetyltransferase] S-acetyldihydrolipoyllysine <=> Acetyl-CoA + Enzyme N6-(dihydrolipoyl)lysine. Acetyl-CoA + Enzyme N6-(dihydrolipoyl)lysine <=> CoA + [Dihydrolipoyllysine-residue acetyltransferase] S-acetyldihydrolipoyllysine (R02569, EC 2.3.1.12). Catalysed by pyruvate dehydrogenase E2 component (dihydrolipoyllysine-residue acetyltransferase): DLAT (118013231).
- Alternative to steps 1-3: Pyruvate => Acetyl-CoA. Pyruvate + CoA + NAD+ <=> Acetyl-CoA + CO2 + NADH + H+ (R00209, EC 1.2.1.104). Catalysed by pyruvate dehydrogenase E1 component subunit alpha: PDHA1, PDHA2; pyruvate dehydrogenase E1 component subunit beta: PDHB; dihydrolipoyl dehydrogenase: DLD (118020610); pyruvate dehydrogenase E2 component (dihydrolipoyllysine-residue acetyltransferase): DLAT.
4. Enzyme N6-(dihydrolipoyl)lysine <=> Enzyme N6-(lipoyl)lysine. Enzyme N6-(dihydrolipoyl)lysine + NAD+ <=> Enzyme N6-(lipoyl)lysine + NADH + H+ (R07618, EC 1.8.1.4). Catalysed by dihydrolipoyl dehydrogenase: DLD.

Further reactions
- (S)-Malate <=> Pyruvate + CO2. (S)-Malate + NADP+ <=> Pyruvate + CO2 + NADPH + H+ (R00216, EC 1.1.1.40). Catalysed by malate dehydrogenase (oxaloacetate-decarboxylating)(NADP+): ME1 (118001127), ME3 (118004205).
- Oxaloacetate <=> (S)-Malate. (S)-Malate + NAD+ <=> Oxaloacetate + NADH + H+ (R00342, EC 1.1.1.37). Catalysed by malate dehydrogenase: MDH1 (118008069); malate dehydrogenase: MDH2 (117999471), 118017382, 118019439.
- Phosphoenolpyruvate => Pyruvate. ATP + Pyruvate <=> ADP + Phosphoenolpyruvate (R00200, EC 2.7.1.40). Catalysed by pyruvate kinase: 118017337; pyruvate kinase isozymes R/L: PKLR (118013609).
- Acetyl phosphate => Acetate. Acetyl phosphate + H2O <=> Acetate + Orthophosphate (R00317, EC 3.6.1.7). Catalysed by acylphosphatase: ACYP1 (118002080).
- Acetyl-CoA => Acetate. Acetyl-CoA + H2O <=> CoA + Acetate (R00227, EC 3.1.2.1). Catalysed by acetyl-CoA hydrolase: ACOT12 (118016954).
- Acetate <=> Acetyl adenylate. ATP + Acetate <=> Diphosphate + Acetyl adenylate (R00316, EC 6.2.1.1). Catalysed by acetyl-CoA synthetase: ACSS1 (118011166), ACSS2 (118011409).
- Acetyl adenylate <=> Acetyl-CoA. Acetyl adenylate + CoA <=> AMP + Acetyl-CoA (R00236, EC 6.2.1.1). Catalysed by acetyl-CoA synthetase: ACSS1, ACSS2.
- Acetyl-CoA => Acetoacetyl-CoA. 2 Acetyl-CoA <=> CoA + Acetoacetyl-CoA (R00238, EC 2.3.1.9). Catalysed by acetyl-CoA C-acetyltransferase: 118001865, 118001887, ACAT1 (118013185).
- (S)-Malate <=> Pyruvate. (S)-Malate + NAD+ <=> Pyruvate + CO2 + NADH + H+ (R00214, EC 1.1.1.38). Catalysed by malate dehydrogenase (oxaloacetate-decarboxylating): ME2 (118004682).
- Pyruvate => Oxaloacetate. ATP + Pyruvate + HCO3- <=> ADP + Orthophosphate + Oxaloacetate (R00344, EC 6.4.1.1). Catalysed by pyruvate carboxylase: PC (118016108).
- Acetyl-CoA => Malonyl-CoA. ATP + Acetyl-CoA + HCO3- <=> ADP + Orthophosphate + Malonyl-CoA (R00742, EC 6.4.1.2). Catalysed by acetyl-CoA carboxylase / biotin carboxylase 2: ACACB (118018582); acetyl-CoA carboxylase / biotin carboxylase 1: ACACA (118024650).
- (R)-Lactate => Pyruvate. (R)-Lactate + 2 Ferricytochrome c <=> Pyruvate + 2 Ferrocytochrome c + 2 H+ (R00197, EC 1.1.2.4). Catalysed by D-lactate dehydrogenase (cytochrome): LDHD (118023568).
- Phosphoenolpyruvate => Pyruvate. Nucleoside triphosphate + Pyruvate <=> NDP + Phosphoenolpyruvate (R02320, EC 2.7.1.40). Catalysed by pyruvate kinase: 118017337; pyruvate kinase isozymes R/L: PKLR.
- Oxaloacetate <=> Phosphoenolpyruvate. GTP + Oxaloacetate <=> GDP + Phosphoenolpyruvate + CO2 (R00431, EC 4.1.1.32). Catalysed by phosphoenolpyruvate carboxykinase (GTP): PCK2 (118003117), PCK1 (118023997).
- Oxaloacetate <=> Phosphoenolpyruvate. ITP + Oxaloacetate <=> IDP + Phosphoenolpyruvate + CO2 (R00726, EC 4.1.1.32). Catalysed by phosphoenolpyruvate carboxykinase (GTP): PCK2, PCK1.
- (S)-Malate <=> Fumarate. (S)-Malate <=> Fumarate + H2O (R01082, EC 4.2.1.2). Catalysed by fumarate hydratase, class II: FH (118014543).
- (S)-Lactate <=> Pyruvate. (S)-Lactate + NAD+ <=> Pyruvate + NADH + H+ (R00703, EC 1.1.1.27). Catalysed by L-lactate dehydrogenase: 118001868, 118001986, 118004246, 118007607, LDHA (118015669), 118015671, 118020711, 118022267, 118024752, LDHB (118025586).
- Ethanol <=> Acetaldehyde. Ethanol + NADP+ <=> Acetaldehyde + NADPH + H+ (R00746, EC 1.1.1.2). Catalysed by alcohol dehydrogenase (NADP+): AKR1A1 (118019480).
- Acetaldehyde <=> Acetate. Acetaldehyde + NAD+ + H2O <=> Acetate + NADH + H+ (R00710, EC 1.2.1.3). Catalysed by aldehyde dehydrogenase (NAD+): ALDH16A1 (117998267), ALDH3A2 (118000124), 118010107, ALDH1B1 (118017928), ALDH2 (118018478); aldehyde dehydrogenase family 9 member A1: ALDH9A1 (118014052); aldehyde dehydrogenase family 7 member A1: ALDH7A1 (118016584).
- Ethanol <=> Acetaldehyde. Ethanol + NAD+ <=> Acetaldehyde + NADH + H+ (R00754, EC 1.1.1.1). Catalysed by S-(hydroxymethyl)glutathione dehydrogenase / alcohol dehydrogenase: ADH5 (118010308); alcohol dehydrogenase 1/7: 118010307; alcohol dehydrogenase 6: 118010824; alcohol dehydrogenase 4: ADH4 (118010827).
- (R)-S-Lactoylglutathione => (R)-Lactate. (R)-S-Lactoylglutathione + H2O <=> Glutathione + (R)-Lactate (R01736, EC 3.1.2.6). Catalysed by hydroxyacylglutathione hydrolase: 118021297, HAGH (118021706).
- (R)-Lactaldehyde <=> Methylglyoxal. (R)-Lactaldehyde + NAD+ <=> Methylglyoxal + NADH + H+ (R02527, EC 1.1.1.79). Catalysed by glyoxylate/hydroxypyruvate reductase: GRHPR (118017942).
- (R)-S-Lactoylglutathione <=> Methylglyoxal. (R)-S-Lactoylglutathione <=> Glutathione + Methylglyoxal (R02530, EC 4.4.1.5). Catalysed by lactoylglutathione lyase: GLO1 (118001216).

Other genes on the map
- FAHD2A (118007829): fumarylacetoacetate hydrolase domain-containing protein 2A isoform X1 [K29029; EC 5.3.2.2]

Compounds on the reference map, across all species
Pyruvate; Acetyl-CoA; Acetate; Oxaloacetate; Succinate; Formate; Thiamin diphosphate; Phosphoenolpyruvate; Malonyl-CoA; Acetaldehyde; Fumarate; (S)-Malate; (S)-Lactate; Acetyl phosphate; (R)-Lactate; Acetoacetyl-CoA; (S)-Lactaldehyde; Ethanol; Methylglyoxal; (R)-Lactaldehyde; (R)-2-Hydroxybutane-1,2,4-tricarboxylate; (R)-2-Ethylmalate; alpha-Isopropylmalate; Acetylenedicarboxylate; (R)-S-Lactoylglutathione; 2-Hydroxyethylenedicarboxylate; 2-(alpha-Hydroxyethyl)thiamine diphosphate; Acetyl adenylate; 2-Propylmalate; Enzyme N6-(lipoyl)lysine; Enzyme N6-(dihydrolipoyl)lysine; [Dihydrolipoyllysine-residue acetyltransferase] S-acetyldihydrolipoyllysine

Modules complete in this genome
- Pyruvate oxidation, pyruvate => acetyl-CoA (M00307)

Related pathways
- Glycolysis / Gluconeogenesis; Citrate cycle (TCA cycle); Fatty acid biosynthesis; Alanine, aspartate and glutamate metabolism; Glycine, serine and threonine metabolism; Valine, leucine and isoleucine biosynthesis; Glyoxylate and dicarboxylate metabolism; Propanoate metabolism; Butanoate metabolism; Nicotinate and nicotinamide metabolism
